Organism: Niallia alba. Proteins placed by automatic annotation (unreviewed entries).

Sub-pathway: (S)-dihydroorotate from bicarbonate
Step 1 of 3: carbamoyl-phosphate synthase (glutamine-hydrolyzing) (EC 6.3.5.5); glutaminase (EC 3.5.1.2). Genes: carA (HHU08_09670, A0A7Y0K7J9), carA (HHU08_07100, A0A7Y0K7Q7)
  hydrogencarbonate + L-glutamine + 2 ATP + H2O = carbamoyl phosphate + L-glutamate + 2 ADP + phosphate + 2 H(+) [RHEA:18633]
  L-glutamine + H2O = L-glutamate + NH4(+) [RHEA:15889]
Step 1 of 3: carbamoyl-phosphate synthase (glutamine-hydrolyzing) (EC 6.3.5.5); carbamoyl-phosphate synthase (ammonia) (EC 6.3.4.16). Genes: carB (HHU08_09675, A0A7Y0K8R0), carB (HHU08_07105, A0A7Y0PLY0)
  hydrogencarbonate + L-glutamine + 2 ATP + H2O = carbamoyl phosphate + L-glutamate + 2 ADP + phosphate + 2 H(+) [RHEA:18633]
  hydrogencarbonate + NH4(+) + 2 ATP = carbamoyl phosphate + 2 ADP + phosphate + 2 H(+) [RHEA:18029]
Step 2 of 3: aspartate carbamoyltransferase (EC 2.1.3.2). Genes: pyrB (HHU08_09660, A0A7Y0K7I1)
  carbamoyl phosphate + L-aspartate = N-carbamoyl-L-aspartate + phosphate + H(+) [RHEA:20013]
Step 3 of 3: dihydroorotase (EC 3.5.2.3). Genes: pyrC (HHU08_09665, A0A7Y0K838)
  (S)-dihydroorotate + H2O = N-carbamoyl-L-aspartate + H(+) [RHEA:24296]

Sub-pathway: orotate from (S)-dihydroorotate (NAD(+) route)
Step 1 of 1: dihydroorotate dehydrogenase (NAD(+)) (EC 1.3.1.14). Genes: pyrD (HHU08_09685, A0A7Y0PLQ2)
  (S)-dihydroorotate + NAD(+) = orotate + NADH + H(+) [RHEA:13513]
  (S)-dihydroorotate + A = orotate + AH2 [RHEA:18073]
Step 1 of 1: dihydroorotate dehydrogenase (NAD(+)) (EC 1.3.1.14); dihydroorotate oxidase (fumarate) (EC 1.3.98.1). Genes: pyrD (HHU08_21535, A0A7Y0PP44)
  (S)-dihydroorotate + NAD(+) = orotate + NADH + H(+) [RHEA:13513]
  (S)-dihydroorotate + fumarate = orotate + succinate [RHEA:30059]
  (S)-dihydroorotate + A = orotate + AH2 [RHEA:18073]

Sub-pathway: UMP from orotate
Step 1 of 2: orotate phosphoribosyltransferase (EC 2.4.2.10). Genes: pyrE (HHU08_09695, A0A7Y0PN98)
  orotidine 5'-phosphate + diphosphate = orotate + 5-phospho-alpha-D-ribose 1-diphosphate [RHEA:10380]
Step 2 of 2: orotidine-5'-phosphate decarboxylase (EC 4.1.1.23). Genes: pyrF (HHU08_09690, A0A7Y0PLT3)
  orotidine 5'-phosphate + H(+) = UMP + CO2 [RHEA:11596]

Not placed at a step:
Other members. Genes: pyrK (HHU08_09680, A0A7Y0PMF5)

Pathway: UMP biosynthesis via de novo pathway (pyrimidine metabolism) in Niallia alba.
